Protoporphyrin-IX biosynthesis in Brucella tritici

Class: Porphyrin-containing compound metabolism. Proteins placed by automatic annotation (unreviewed entries).

Sub-pathway: 5-aminolevulinate from glycine
Step 1 of 1: 5-aminolevulinate synthase (EC 2.3.1.37). Genes: hemA (F9K91_05540, A0A6N6QMW6)
  succinyl-CoA + glycine + H(+) = 5-aminolevulinate + CO2 + CoA [RHEA:12921]

Sub-pathway: coproporphyrinogen-III from 5-aminolevulinate
Step 1 of 4: porphobilinogen synthase (EC 4.2.1.24). Genes: hemB (F9K91_13065, A0A833CLX6), F9K91_01600 (A0A833FRQ1)
  2 5-aminolevulinate = porphobilinogen + 2 H2O + H(+) [RHEA:24064]
Step 2 of 4: hydroxymethylbilane synthase (EC 2.5.1.61). Genes: hemC (F9K91_20285, A0A6L3YXU2)
  4 porphobilinogen + H2O = hydroxymethylbilane + 4 NH4(+) [RHEA:13185]
Step 3 of 4: uroporphyrinogen-III synthase (EC 4.2.1.75). Genes: F9K91_20280 (A0A833CKC5)
  hydroxymethylbilane = uroporphyrinogen III + H2O [RHEA:18965]
Step 4 of 4: uroporphyrinogen decarboxylase (EC 4.1.1.37). Genes: hemE (F9K91_12605, A0A7V7VTS7)
  uroporphyrinogen III + 4 H(+) = coproporphyrinogen III + 4 CO2 [RHEA:19865]

Sub-pathway: protoporphyrinogen-IX from coproporphyrinogen-III (AdoMet route)
Step 1 of 1: coproporphyrinogen dehydrogenase (EC 1.3.98.3). Genes: hemN (F9K91_13565, A0A6L3YRK9)
  coproporphyrinogen III + 2 S-adenosyl-L-methionine = protoporphyrinogen IX + 2 5'-deoxyadenosine + 2 L-methionine + 2 CO2 [RHEA:15425]

Sub-pathway: protoporphyrinogen-IX from coproporphyrinogen-III (O2 route)
Step 1 of 1: coproporphyrinogen oxidase (EC 1.3.3.3). Genes: hemF (F9K91_13885, A0A6N6QN68)
  coproporphyrinogen III + O2 + 2 H(+) = protoporphyrinogen IX + 2 CO2 + 2 H2O [RHEA:18257]

Sub-pathway: protoporphyrin-IX from protoporphyrinogen-IX
Step 1 of 1. Genes: hemJ (F9K91_12600, A0A833CL81)
  protoporphyrinogen IX + 3 A = protoporphyrin IX + 3 AH2 [RHEA:62000]
